# Cationic antimicrobial peptide (CAMP) resistance - Salinimonas sediminis
KEGG pathway salm01503
Organism: Salinimonas sediminis (Prokaryotes > Bacteria > other Gammaproteobacteria > Salinimonas)
Derived from the reference map by orthology, which does not show that the pathway is active here.
Class: Human Diseases > Drug resistance: antimicrobial

Interactions and regulation (reference wiring, genes placed by orthology)
C18G peptide activates D0Y50_06380 [phoQ].
D0Y50_06380 [phoQ] activates D0Y50_06385 [phoP].
sapA binds D0Y50_05065 [sapB].
D0Y50_01815 [cpxA] activates D0Y50_01810 [cpxR].
D0Y50_01810 [cpxR] induces expression of D0Y50_17660 [amiABC], D0Y50_02695 [dsbA] and D0Y50_02610 [PPIA].
D0Y50_05055 [sapD] binds D0Y50_05065 [sapB].
D0Y50_05050 [sapF] binds D0Y50_05060 [sapC].
D0Y50_05745 [acrA]/D0Y50_18535 [acrA] binds D0Y50_05740 [acrB]/D0Y50_18530 [acrB].
The complex of D0Y50_05745 [acrA]/D0Y50_18535 [acrA] + D0Y50_05740 [acrB]/D0Y50_18530 [acrB] binds tolC.
D0Y50_04410 [lpxA] activates KDO2-lipid A.

Genes
D0Y50_06380: GHKL domain-containing protein [K07637; EC 2.7.13.3]
D0Y50_06385: DNA-binding response regulator [K07660]
D0Y50_17100: phosphoethanolamine--lipid
sapA (D0Y50_05070): peptide ABC transporter substrate-binding protein SapA [K19226]
D0Y50_05065: ABC transporter permease [K19227]
D0Y50_05060: ABC transporter permease subunit [K19228]
D0Y50_05055: ATP-binding cassette domain-containing protein [K19229]
D0Y50_05050: ATP-binding cassette domain-containing protein [K19230]
D0Y50_01815: HAMP domain-containing protein [K07640; EC 2.7.13.3]
D0Y50_01810: DNA-binding response regulator [K07662]
D0Y50_17660: AMIN domain-containing protein [K01448; EC 3.5.1.28]
D0Y50_02695: thiol:disulfide interchange protein DsbA/DsbL [K03673; EC 1.8.4.15]
D0Y50_02610: peptidyl-prolyl cis-trans isomerase [K03767; EC 5.2.1.8]
D0Y50_05745: efflux RND transporter periplasmic adaptor subunit [K03585]
D0Y50_18535: efflux RND transporter periplasmic adaptor subunit [K03585]
D0Y50_05740: efflux RND transporter permease subunit [K18138]
D0Y50_18530: efflux RND transporter permease subunit [K18138]
tolC (D0Y50_02520): outer membrane channel protein TolC [K12340]
D0Y50_04410: acyl-ACP--UDP-N-acetylglucosamine O-acyltransferase [K00677; EC 2.3.1.129]
